# Teichoic acid biosynthesis - Berryella intestinalis
KEGG pathway cbac00552
Organism: Berryella intestinalis (Prokaryotes > Bacteria > Actinomycetota > Berryella)
Derived from the reference map by orthology, which does not show that the pathway is active here.
Only part of this genome's gene assignments is listed here.
Class: Metabolism > Glycan biosynthesis and metabolism

Teichoic acids (TAs) are a class of cell surface glycopolymers found in the cell wall of Gram-positive bacteria. They are anionic polymers consisting of glycerol phosphate (GroP) or ribitol phosphate (RboP) repeat units linked by phosphodiester bonds. There are two types of teichoic acids: wall teichoic acid (WTA), which is attached to peptidoglycan by a disaccharide linkage unit, and lipoteichoic acid (LTA), which is attached to the plasma membrane by the Glc-DAG anchor. The repat units of both WTA and LTA may further be modified by glycosyl residues and/or D-alanine esters, generating structural variations.

## Reactions
CDP-choline + (FucNAc4N)1 (GalNAc)2 (Glc)1 (Rib-ol)1 (P)1 (PP-Und)1 => (Cho)1 (FucNAc4N)1 (GalNAc)2 (Glc)1 (Rib-ol)1 (P)2 (PP-Und)1. CDP-choline + G13199 <=> CMP + G13200 (R12821, EC 2.7.8.-). Catalysed by lipopolysaccharide cholinephosphotransferase: JI75_07910, JI75_08270.
di-trans,poly-cis-Undecaprenyl diphosphate => di-trans,poly-cis-Undecaprenyl phosphate. di-trans,poly-cis-Undecaprenyl diphosphate + H2O <=> di-trans,poly-cis-Undecaprenyl phosphate + Orthophosphate (R05627, EC 3.6.1.27). Catalysed by undecaprenyl-diphosphatase: JI75_04245.
D-Alanine + (DAG)1 (Glc)2 (GlcNAc)1 (Gro)2 (*)1 (P)2 => (Ala)1 (DAG)1 (Glc)2 (GlcNAc)1 (Gro)2 (*)1 (P)2. ATP + D-Alanine + G13185 <=> AMP + Diphosphate + G13186 (R12812, EC 6.1.1.13). Catalysed by D-alanine--poly(phosphoribitol) ligase subunit 1: JI75_07705; membrane protein involved in D-alanine export: JI75_07710; D-alanine--poly(phosphoribitol) ligase subunit 2: JI75_07715.
D-Alanine + (DAG)1 (Gal)2 (Glc)1 (Gro)2 (*)1 (P)2 => (Ala)1 (DAG)1 (Gal)2 (Glc)1 (Gro)2 (*)1 (P)2. ATP + D-Alanine + G13192 <=> AMP + Diphosphate + G13193 (R12904, EC 6.1.1.13). Catalysed by D-alanine--poly(phosphoribitol) ligase subunit 1: JI75_07705; membrane protein involved in D-alanine export: JI75_07710; D-alanine--poly(phosphoribitol) ligase subunit 2: JI75_07715.
D-Alanine + alpha-Glycosylated WTA => (Ala)1 (Glc)1 (GlcNAc)1 (Gro)2 (ManNAc)1 (*)1 (P)2 (PP-Und)1. ATP + D-Alanine + alpha-Glycosylated WTA <=> AMP + Diphosphate + G13180 (R12863, EC 6.1.1.13). Catalysed by D-alanine--poly(phosphoribitol) ligase subunit 1: JI75_07705; membrane protein involved in D-alanine export: JI75_07710; D-alanine--poly(phosphoribitol) ligase subunit 2: JI75_07715.
D-Alanine + beta-Glycosylated WTA => (Ala)1 (Glc)1 (GlcNAc)1 (Gro)1 (ManNAc)1 (Rib-ol)2 (*)1 (P)3 (PP-Und)1. ATP + D-Alanine + beta-Glycosylated WTA <=> AMP + Diphosphate + G13171 (R12867, EC 6.1.1.13). Catalysed by D-alanine--poly(phosphoribitol) ligase subunit 1: JI75_07705; membrane protein involved in D-alanine export: JI75_07710; D-alanine--poly(phosphoribitol) ligase subunit 2: JI75_07715.
D-Alanine + alpha-O-GlcNAcylated WTA => (Ala)1 (GlcNAc)2 (Gro)2 (ManNAc)1 (Rib-ol)1 (*)1 (P)3 (PP-Und)1. ATP + D-Alanine + alpha-O-GlcNAcylated WTA <=> AMP + Diphosphate + G13175 (R12871, EC 6.1.1.13). Catalysed by D-alanine--poly(phosphoribitol) ligase subunit 1: JI75_07705; membrane protein involved in D-alanine export: JI75_07710; D-alanine--poly(phosphoribitol) ligase subunit 2: JI75_07715.
D-Alanine + beta-O-GlcNAcylated WTA => (Ala)1 (GlcNAc)2 (Gro)2 (ManNAc)1 (Rib-ol)1 (*)1 (P)3 (PP-Und)1. ATP + D-Alanine + beta-O-GlcNAcylated WTA <=> AMP + Diphosphate + G13177 (R12873, EC 6.1.1.13). Catalysed by D-alanine--poly(phosphoribitol) ligase subunit 1: JI75_07705; membrane protein involved in D-alanine export: JI75_07710; D-alanine--poly(phosphoribitol) ligase subunit 2: JI75_07715.
D-Alanine + (GlcNAc)2 (Gro)2 (ManNAc)1 (Rib-ol)1 (*)1 (P)3 (PP-Und)1 => (Ala)1 (GlcNAc)2 (Gro)2 (ManNAc)1 (Rib-ol)1 (*)1 (P)3 (PP-Und)1. ATP + D-Alanine + G13178 <=> AMP + Diphosphate + G13179 (R12875, EC 6.1.1.13). Catalysed by D-alanine--poly(phosphoribitol) ligase subunit 1: JI75_07705; membrane protein involved in D-alanine export: JI75_07710; D-alanine--poly(phosphoribitol) ligase subunit 2: JI75_07715.
